Viral life cycle - HIV-1 - Gordonia hongkongensis
KEGG pathway ghn03250
Organism: Gordonia hongkongensis (Prokaryotes > Bacteria > Actinomycetota > Gordonia)
Genes are placed on KEGG's reference pathway by orthology. The organism may not use every step.
Class: Genetic Information Processing > Information processing in viruses

Genes
- MVF96_00140: peptidylprolyl isomerase [K03767; EC 5.2.1.8]
